LPS lipid A biosynthesis in Rubrobacter radiotolerans

Class: Bacterial outer membrane biogenesis. Proteins placed by automatic annotation (unreviewed entries).

Member: UDP-N-acetylglucosamine diphosphorylase (EC 2.7.7.23); glucosamine-1-phosphate N-acetyltransferase (EC 2.3.1.157). Genes: glmU (RradSPS_0786, A0A023X216)
  N-acetyl-alpha-D-glucosamine 1-phosphate + UTP + H(+) = UDP-N-acetyl-alpha-D-glucosamine + diphosphate [RHEA:13509]
  alpha-D-glucosamine 1-phosphate + acetyl-CoA = N-acetyl-alpha-D-glucosamine 1-phosphate + CoA + H(+) [RHEA:13725]
